Riboflavin/FAD biosynthesis in Methanolacinia petrolearia DSM 11571

Genome GCF_000147875.1 (Euryarchaeota); 6 of 12 orthologous groups present.

- RibD2, 5-amino-6-(5-phosphoribosylamino)uracil reductase (COG1985; EC 1.1.1.193): MPET_RS03970 (WP_013328731.1, 227 aa), MPET_RS09110 (WP_013329731.1, 226 aa), MPET_RS12535 (WP_013330400.1, 221 aa)
- RibB, 3,4-dihydroxy-2-butanone 4-phosphate synthase (COG0108; EC 4.1.99.12): MPET_RS02815 (WP_013328507.1, 222 aa)
- RibE, 6,7-dimethyl-8-ribityllumazine synthase (COG0054; EC 2.5.1.78): MPET_RS01605 (WP_013328272.1, 135 aa)
- RibCA, Archaeal riboflavin synthase (COG1731; EC 2.5.1.9): MPET_RS01610 (WP_013328273.1, 153 aa)
- RifK, Archaeal riboflavin kinase (COG1339; EC 2.7.1.161): MPET_RS02810 (WP_013328506.1, 230 aa)
- RibL, FAD synthase (COG0615; EC 2.7.7.2): MPET_RS02840 (WP_013328512.1, 148 aa)
Not found in this genome: ribA (COG0807), gch3 (COG2429), ArfB (COG1402), RibD1 (COG0117), RibC (COG0307), RibF1 (COG0196)
